Organism: Psilocybe cyanescens. Proteins placed by automatic annotation (unreviewed entries).

Sub-pathway: sulfite from sulfate
Step 1 of 3: sulfate adenylyltransferase (EC 2.7.7.4); adenylyl-sulfate kinase (EC 2.7.1.25). Genes: MET3 (CVT25_011034, A0A409WF61)
  sulfate + ATP + H(+) = adenosine 5'-phosphosulfate + diphosphate [RHEA:18133]
  adenosine 5'-phosphosulfate + ATP = 3'-phosphoadenylyl sulfate + ADP + H(+) [RHEA:24152]
Step 2 of 3: adenylyl-sulfate kinase (EC 2.7.1.25). Genes: CVT25_012216 (A0A409XFL5)
  adenosine 5'-phosphosulfate + ATP = 3'-phosphoadenylyl sulfate + ADP + H(+) [RHEA:24152]

Pathway: hydrogen sulfide biosynthesis (sulfur metabolism) in Psilocybe cyanescens.
